Pathway: Nitrotoluene degradation - Pseudomonas tritici
KEGG pathway ptrt00633
Organism: Pseudomonas tritici (Prokaryotes > Bacteria > other Gammaproteobacteria > Pseudomonas)
The steps and any description are KEGG's general ones. This genome's genes are matched to them by orthology.
Class: Metabolism > Xenobiotics biodegradation and metabolism

[Reactions]
Trinitrotoluene => 4-Hydroxylamino-2,6-dinitrotoluene. Trinitrotoluene + 2 NADPH + 2 H+ <=> 4-Hydroxylamino-2,6-dinitrotoluene + 2 NADP+ + H2O (R08014, EC 1.-.-.-). Catalysed by N-ethylmaleimide reductase: HU722_0012065.
Trinitrotoluene => 4-Hydroxylamino-2,6-dinitrotoluene. Trinitrotoluene + 2 NADH + 2 H+ <=> 4-Hydroxylamino-2,6-dinitrotoluene + 2 NAD+ + H2O (R08017, EC 1.-.-.-). Catalysed by N-ethylmaleimide reductase: HU722_0012065.
Trinitrotoluene => 2-Hydroxylamino-4,6-dinitrotoluene. Trinitrotoluene + 2 NADH + 2 H+ <=> 2-Hydroxylamino-4,6-dinitrotoluene + 2 NAD+ + H2O (R08042, EC 1.-.-.-). Catalysed by N-ethylmaleimide reductase: HU722_0012065.
